Organism: Roseivivax lentus. Proteins placed by automatic annotation (unreviewed entries).

Sub-pathway: sulfite from sulfate
Step 1 of 3: sulfate adenylyltransferase (EC 2.7.7.4); adenylyl-sulfate kinase (EC 2.7.1.25). Genes: cysC (SAMN05421759_102225, A0A1N7KZU3)
  sulfate + ATP + H(+) = adenosine 5'-phosphosulfate + diphosphate [RHEA:18133]
  adenosine 5'-phosphosulfate + ATP = 3'-phosphoadenylyl sulfate + ADP + H(+) [RHEA:24152]

Pathway: hydrogen sulfide biosynthesis (sulfur metabolism) in Roseivivax lentus.
